Coenzyme metabolism > chlorophyll metabolism > chlorophyll biosynthesis > Mg-protoporphyrin IX monomethylester cyclase complex > catalytic component CRD1
Chara braunii, MapMan bin assignment (PLAZA 5.0)

Identifier: 7.13.1.3.1
Parent bin: Coenzyme metabolism > chlorophyll metabolism > chlorophyll biosynthesis > Mg-protoporphyrin IX monomethylester cyclase complex

Genes assigned to this bin (1):
- CBR_g50688
